MapMan bin: Protein homeostasis > ubiquitin-proteasome system > ubiquitin-fold protein conjugation > ubiquitin conjugation (ubiquitylation) > ubiquitin-ligase E3 activities > U-Box E3 ligase activities > group-II ligase
Species: Cucumis sativus L.
Database: MapMan bin assignment (PLAZA 5.0)
Identifier: 19.2.2.1.4.2.1
Parent bin: Protein homeostasis > ubiquitin-proteasome system > ubiquitin-fold protein conjugation > ubiquitin conjugation (ubiquitylation) > ubiquitin-ligase E3 activities > U-Box E3 ligase activities

Genes assigned to this bin (23):
- CsaV3_5G030420
- CsaV3_6G043740
- CsaV3_1G008240
- CsaV3_5G014750
- CsaV3_1G034080
- CsaV3_5G036060
- CsaV3_1G001800
- CsaV3_5G013610
- CsaV3_7G027200
- CsaV3_3G030130
- CsaV3_4G027070
- CsaV3_6G031420
- CsaV3_2G016590
- CsaV3_4G005650
- CsaV3_5G037460
- CsaV3_1G033060
- CsaV3_5G033570
- CsaV3_1G008380
- CsaV3_2G025400
- CsaV3_6G016960
- CsaV3_2G010130
- CsaV3_5G031630
- CsaV3_6G043750
